# Peptidoglycan biosynthesis - Alicycliphilus denitrificans BC
KEGG pathway adn00550
Organism: Alicycliphilus denitrificans BC (Prokaryotes > Bacteria > Betaproteobacteria > Alicycliphilus)
Genes are placed on KEGG's reference pathway by orthology. The organism may not use every step.
Class: Metabolism > Glycan biosynthesis and metabolism

[Reactions]
UDP-N-acetyl-alpha-D-glucosamine => UDP-N-acetyl-3-(1-carboxyvinyl)-D-glucosamine. Phosphoenolpyruvate + UDP-N-acetyl-alpha-D-glucosamine <=> UDP-N-acetyl-3-(1-carboxyvinyl)-D-glucosamine + Orthophosphate (R00660, EC 2.5.1.7). Catalysed by UDP-N-acetylglucosamine 1-carboxyvinyltransferase: Alide_0872.
UDP-N-acetyl-3-(1-carboxyvinyl)-D-glucosamine => UDP-N-acetylmuramate. UDP-N-acetylmuramate + NAD+ <=> UDP-N-acetyl-3-(1-carboxyvinyl)-D-glucosamine + NADH + H+ (R03191, EC 1.3.1.98). Catalysed by UDP-N-acetylmuramate dehydrogenase: Alide_1498.
UDP-N-acetylmuramate => UDP-N-acetylmuramoyl-L-alanine. ATP + UDP-N-acetylmuramate + L-Alanine <=> ADP + Orthophosphate + UDP-N-acetylmuramoyl-L-alanine (R03193, EC 6.3.2.8). Catalysed by UDP-N-acetylmuramate--alanine ligase: Alide_3705.
UDP-N-acetylmuramoyl-L-alanine => UDP-N-acetylmuramoyl-L-alanyl-D-glutamate. ATP + UDP-N-acetylmuramoyl-L-alanine + D-Glutamate <=> ADP + Orthophosphate + UDP-N-acetylmuramoyl-L-alanyl-D-glutamate (R02783, EC 6.3.2.9). Catalysed by UDP-N-acetylmuramoylalanine--D-glutamate ligase: Alide_3708.
UDP-N-acetylmuramoyl-L-alanyl-gamma-D-glutamyl-L-lysine + D-Alanyl-D-alanine => UDPMurNAc(oyl-L-Ala-D-gamma-Glu-L-Lys-D-Ala-D-Ala). ATP + UDP-N-acetylmuramoyl-L-alanyl-gamma-D-glutamyl-L-lysine + D-Alanyl-D-alanine <=> ADP + Orthophosphate + UDPMurNAc(oyl-L-Ala-D-gamma-Glu-L-Lys-D-Ala-D-Ala) (R04573, EC 6.3.2.10). Catalysed by UDP-N-acetylmuramoyl-tripeptide--D-alanyl-D-alanine ligase: Alide_3710.
UDPMurNAc(oyl-L-Ala-D-gamma-Glu-L-Lys-D-Ala-D-Ala) + di-trans,poly-cis-Undecaprenyl phosphate => MurAc(oyl-L-Ala-D-gamma-Glu-L-Lys-D-Ala-D-Ala)-diphospho-undecaprenol. UDPMurNAc(oyl-L-Ala-D-gamma-Glu-L-Lys-D-Ala-D-Ala) + di-trans,poly-cis-Undecaprenyl phosphate <=> UMP + MurAc(oyl-L-Ala-D-gamma-Glu-L-Lys-D-Ala-D-Ala)-diphospho-undecaprenol (R05629, EC 2.7.8.13). Catalysed by phospho-N-acetylmuramoyl-pentapeptide-transferase: Alide_3709.
MurAc(oyl-L-Ala-D-gamma-Glu-L-Lys-D-Ala-D-Ala)-diphospho-undecaprenol => Undecaprenyl-diphospho-N-acetylmuramoyl-(N-acetylglucosamine)-L-alanyl-gamma-D-glutamyl-L-lysyl-D-alanyl-D-alanine. MurAc(oyl-L-Ala-D-gamma-Glu-L-Lys-D-Ala-D-Ala)-diphospho-undecaprenol + UDP-N-acetyl-alpha-D-glucosamine <=> Undecaprenyl-diphospho-N-acetylmuramoyl-(N-acetylglucosamine)-L-alanyl-gamma-D-glutamyl-L-lysyl-D-alanyl-D-alanine + UDP (R05662, EC 2.4.1.227). Catalysed by UDP-N-acetylglucosamine--N-acetylmuramyl-(pentapeptide) pyrophosphoryl-undecaprenol N-acetylglucosamine transferase: Alide_3706.
UDP-N-acetylmuramoyl-L-alanyl-gamma-D-glutamyl-meso-2,6-diaminopimelate + D-Alanyl-D-alanine => UDP-N-acetylmuramoyl-L-alanyl-D-glutamyl-6-carboxy-L-lysyl-D-alanyl-D-alanine. ATP + UDP-N-acetylmuramoyl-L-alanyl-gamma-D-glutamyl-meso-2,6-diaminopimelate + D-Alanyl-D-alanine <=> ADP + Orthophosphate + UDP-N-acetylmuramoyl-L-alanyl-D-glutamyl-6-carboxy-L-lysyl-D-alanyl-D-alanine (R04617, EC 6.3.2.10). Catalysed by UDP-N-acetylmuramoyl-tripeptide--D-alanyl-D-alanine ligase: Alide_3710.
UDP-N-acetylmuramoyl-L-alanyl-D-glutamyl-6-carboxy-L-lysyl-D-alanyl-D-alanine + di-trans,poly-cis-Undecaprenyl phosphate => Undecaprenyl-diphospho-N-acetylmuramoyl-L-alanyl-D-glutamyl-meso-2,6-diaminopimeloyl-D-alanyl-D-alanine. UDP-N-acetylmuramoyl-L-alanyl-D-glutamyl-6-carboxy-L-lysyl-D-alanyl-D-alanine + di-trans,poly-cis-Undecaprenyl phosphate <=> UMP + Undecaprenyl-diphospho-N-acetylmuramoyl-L-alanyl-D-glutamyl-meso-2,6-diaminopimeloyl-D-alanyl-D-alanine (R05630, EC 2.7.8.13). Catalysed by phospho-N-acetylmuramoyl-pentapeptide-transferase: Alide_3709.
Undecaprenyl-diphospho-N-acetylmuramoyl-L-alanyl-D-glutamyl-meso-2,6-diaminopimeloyl-D-alanyl-D-alanine => Undecaprenyl-diphospho-N-acetylmuramoyl-(N-acetylglucosamine)-L-alanyl-D-glutamyl-meso-2,6-diaminopimeloyl-D-alanyl-D-alanine. Undecaprenyl-diphospho-N-acetylmuramoyl-L-alanyl-D-glutamyl-meso-2,6-diaminopimeloyl-D-alanyl-D-alanine + UDP-N-acetyl-alpha-D-glucosamine <=> Undecaprenyl-diphospho-N-acetylmuramoyl-(N-acetylglucosamine)-L-alanyl-D-glutamyl-meso-2,6-diaminopimeloyl-D-alanyl-D-alanine + UDP (R05032, EC 2.4.1.227). Catalysed by UDP-N-acetylglucosamine--N-acetylmuramyl-(pentapeptide) pyrophosphoryl-undecaprenol N-acetylglucosamine transferase: Alide_3706.
UDP-N-acetyl-3-(1-carboxyvinyl)-D-glucosamine => UDP-N-acetylmuramate. UDP-N-acetylmuramate + NADP+ <=> UDP-N-acetyl-3-(1-carboxyvinyl)-D-glucosamine + NADPH + H+ (R03192, EC 1.3.1.98). Catalysed by UDP-N-acetylmuramate dehydrogenase: Alide_1498.
D-Alanine <=> D-Alanyl-D-alanine. ATP + 2 D-Alanine <=> ADP + Orthophosphate + D-Alanyl-D-alanine (R01150, EC 6.3.2.4). Catalysed by D-alanine-D-alanine ligase: Alide_3704.
trans,trans-Farnesyl diphosphate => di-trans,poly-cis-Undecaprenyl diphosphate. trans,trans-Farnesyl diphosphate + 8 Isopentenyl diphosphate <=> di-trans,poly-cis-Undecaprenyl diphosphate + 8 Diphosphate (R06447, EC 2.5.1.31). Catalysed by undecaprenyl diphosphate synthase: Alide_1468.
di-trans,poly-cis-Undecaprenyl diphosphate => di-trans,poly-cis-Undecaprenyl phosphate. di-trans,poly-cis-Undecaprenyl diphosphate + H2O <=> di-trans,poly-cis-Undecaprenyl phosphate + Orthophosphate (R05627, EC 3.6.1.27). Catalysed by undecaprenyl-diphosphatase: Alide_3063.

[Other genes on the map]
Alide_3684: monofunctional biosynthetic peptidoglycan transglycosylase [K03814; EC 2.4.99.28]
Alide_0839: penicillin-binding protein, 1A family [K05366; EC 2.4.99.28, 3.4.16.4]
Alide_2254: Peptidoglycan glycosyltransferase [K05366; EC 2.4.99.28, 3.4.16.4]
Alide_3211: penicillin-binding protein 1C [K05367; EC 2.4.99.28]
Alide_0379: penicillin-binding protein 2 [K05515; EC 3.4.16.4]
Alide_3712: Peptidoglycan glycosyltransferase [K03587; EC 3.4.16.4]
Alide_0405: Beta-lactamase [K07258; EC 3.4.16.4]
Alide_4146: D-alanyl-D-alanine carboxypeptidase/D-alanyl-D-alanine-endopeptidase [K07259; EC 3.4.16.4, 3.4.21.-]
